# Methane metabolism - Noviluteimonas caseinilytica
KEGG pathway lcas00680
Organism: Noviluteimonas caseinilytica (Prokaryotes > Bacteria > other Gammaproteobacteria > Noviluteimonas)
Derived from the reference map by orthology, which does not show that the pathway is active here.
Class: Metabolism > Energy metabolism

Methane is metabolized principally by methanotrophs and methanogens in the global carbon cycle. Methanotrophs consume methane as the only source of carbon, while methanogens produce methane as a metabolic byproduct. Methylotrophs, which are microorganisms that can obtain energy for growth by oxidizing one-carbon compounds, such as methanol and methane, are situated between methanotrophs and methanogens. Methanogens can obtain energy for growth by converting a limited number of substrates to methane under anaerobic conditions. Three types of methanogenic pathways are known: CO2 to methane, methanol to methane, and acetate to methane. Methanogens use 2-mercaptoethanesulfonate (CoM; coenzyme M) as the terminal methyl carrier in methanogenesis and have four enzymes for CoM biosynthesis. Coenzyme B-Coenzyme M heterodisulfide reductase (Hdr), requiring for the final reaction steps of methanogenic pathway, is divided into two types: cytoplasmic HdrABC in most methanogens and membrane-bound HdrED in Methanosarcina species. In methanotrophs and methyltrophs methane is oxidized to form formaldehyde, which is at the diverging point for further oxidation to CO2 for energy source and assimilation for biosynthesis. There are three pathways that convert formaldehyde to C2 or C3 compounds: serine pathway, ribulose monophosphate pathway, and xylulose monophosphate pathway. The first two pathways are found in prokaryotes and the third is found in yeast. As a special case of methylotrophs, various amines can be used as carbon sources in trimethylamine metabolism.

## Serine biosynthesis, glycerate-3P => serine (module M00020, partly present)
Step 1: 3-Phospho-D-glycerate => 3-Phosphonooxypyruvate. 3-Phospho-D-glycerate + NAD+ <=> 3-Phosphonooxypyruvate + NADH + H+ (R01513, EC 1.1.1.95). Catalysed by D-3-phosphoglycerate dehydrogenase / 2-oxoglutarate reductase: LYSCAS_04480.
Step 2: 3-Phosphonooxypyruvate => O-Phospho-L-serine. O-Phospho-L-serine + 2-Oxoglutarate <=> 3-Phosphonooxypyruvate + L-Glutamate (R04173, EC 2.6.1.52). Catalysed by phosphoserine aminotransferase: serC (LYSCAS_27440).
Step 3: O-Phospho-L-serine => L-Serine. Reaction R00582. No gene is listed for this step.

## Further reactions
  Glycine => L-Serine. 5,10-Methylenetetrahydrofolate + Glycine + H2O <=> Tetrahydrofolate + L-Serine (R00945, EC 2.1.2.1). Catalysed by glycine hydroxymethyltransferase: glyA (LYSCAS_08200).
  2-Phospho-D-glycerate <=> Phosphoenolpyruvate. 2-Phospho-D-glycerate <=> Phosphoenolpyruvate + H2O (R00658, EC 4.2.1.11). Catalysed by enolase 1/2/3: eno (LYSCAS_03750).
  Oxaloacetate => (S)-Malate. (S)-Malate + NAD+ <=> Oxaloacetate + NADH + H+ (R00342, EC 1.1.1.37). Catalysed by malate dehydrogenase: mdh (LYSCAS_04660).
  Acetate <=> Acetyl-CoA. ATP + Acetate + CoA <=> AMP + Diphosphate + Acetyl-CoA (R00235, EC 6.2.1.1). Catalysed by acetyl-CoA synthetase: acsA (LYSCAS_11880).
  (2R)-3-Sulfolactate => 3-Sulfopyruvate. (2R)-3-Sulfolactate + NAD+ <=> 3-Sulfopyruvate + NADH + H+ (R07136, EC 1.1.1.37). Catalysed by malate dehydrogenase: mdh.
  Glycerone phosphate <=> D-Fructose 1,6-bisphosphate. D-Fructose 1,6-bisphosphate <=> Glycerone phosphate + D-Glyceraldehyde 3-phosphate (R01068, EC 4.1.2.13). Catalysed by fructose-bisphosphate aldolase, class I: LYSCAS_06120.
  D-Fructose 1,6-bisphosphate => D-Fructose 6-phosphate. D-Fructose 1,6-bisphosphate + H2O <=> D-Fructose 6-phosphate + Orthophosphate (R00762, EC 3.1.3.11). Catalysed by fructose-1,6-bisphosphatase I: fbp (LYSCAS_12250).
  D-Fructose 6-phosphate => D-Fructose 1,6-bisphosphate. ATP + D-Fructose 6-phosphate <=> ADP + D-Fructose 1,6-bisphosphate (R00756, EC 2.7.1.11). Catalysed by ATP-dependent phosphofructokinase / diphosphate-dependent phosphofructokinase: pfkA (LYSCAS_16910).
  L-Serine => 5,10-Methylenetetrahydromethanopterin. L-Serine + 5,6,7,8-Tetrahydromethanopterin <=> 5,10-Methylenetetrahydromethanopterin + Glycine + H2O (R09099, EC 2.1.2.1). Catalysed by glycine hydroxymethyltransferase: glyA.
  2-Phospho-D-glycerate <=> 3-Phospho-D-glycerate (R01518, EC 5.4.2.12). Catalysed by 2,3-bisphosphoglycerate-independent phosphoglycerate mutase: gpmI (LYSCAS_14150).
  Pyruvate => Phosphoenolpyruvate. ATP + Pyruvate + H2O <=> AMP + Phosphoenolpyruvate + Orthophosphate (R00199, EC 2.7.9.2). Catalysed by pyruvate, water dikinase: ppsA (LYSCAS_28300).
  S-(Hydroxymethyl)glutathione => S-Formylglutathione. S-(Hydroxymethyl)glutathione + NAD+ <=> S-Formylglutathione + NADH + H+ (R06983, EC 1.1.1.284). Catalysed by S-(hydroxymethyl)glutathione dehydrogenase / alcohol dehydrogenase: LYSCAS_14510.
  S-Formylglutathione => Formate. S-Formylglutathione + H2O <=> Formate + Glutathione (R00527, EC 3.1.2.12). Catalysed by S-formylglutathione hydrolase: LYSCAS_14520.
